Teichoic acid biosynthesis - Ochrobactrum quorumnocens
KEGG pathway och00552
Organism: Ochrobactrum quorumnocens (Prokaryotes > Bacteria > Alphaproteobacteria > Ochrobactrum)
Projected from a reference pathway through KEGG orthologs, so not all of it need apply to this organism.
Class: Metabolism > Glycan biosynthesis and metabolism

## Reactions
* di-trans,poly-cis-Undecaprenyl diphosphate => di-trans,poly-cis-Undecaprenyl phosphate. di-trans,poly-cis-Undecaprenyl diphosphate + H2O <=> di-trans,poly-cis-Undecaprenyl phosphate + Orthophosphate (R05627, EC 3.6.1.27). Catalysed by undecaprenyl-diphosphatase: uppP (CES85_1974).
* UDP-N-acetyl-D-glucosamine + di-trans,poly-cis-Undecaprenyl phosphate => N-Acetyl-alpha-D-glucosaminyl-diphospho-ditrans,octacis-undecaprenol. UDP-N-acetyl-D-glucosamine + di-trans,poly-cis-Undecaprenyl phosphate <=> N-Acetyl-alpha-D-glucosaminyl-diphospho-ditrans,octacis-undecaprenol + UMP (R12859, EC 2.7.8.33). Catalysed by UDP-GlcNAc:undecaprenyl-phosphate/decaprenyl-phosphate GlcNAc-1-phosphate transferase: CES85_2816.
